# Chromatin organisation > post-translational histone modification > histone phosphorylation > protein kinase (MLK)

Organism: Sorghum bicolor
Source: MapMan bin assignment (PLAZA 5.0)

Genes assigned to this bin (7):
LOC110432526 LOC110433807 LOC8055724 LOC8069705 LOC110437676 LOC8081272 LOC8080525

Identifier: 12.3.5.2
Parent bin: Chromatin organisation > post-translational histone modification > histone phosphorylation
